Lipoate biosynthesis in Caldinitratiruptor microaerophilus JCM 16183

Genome GCF_025999835.1 (Clostridia); 1 of 3 orthologous groups present.

- LplA, Lipoate-protein ligase A (COG0095; EC 6.3.1.20): caldi_RS06520 (WP_264844307.1, 277 aa), caldi_RS10825 (WP_264841779.1, 258 aa)
Not found in this genome: LipA (COG0320), LipB (COG0321)
